L-rhamnose degradation in Faecalicatena orotica

Class: Carbohydrate degradation. Proteins placed by automatic annotation (unreviewed entries).

Sub-pathway: glycerone phosphate from L-rhamnose
Step 1 of 3: L-rhamnose isomerase (EC 5.3.1.14). Genes: rhaA (A8806_106111, A0A2Y9BEA9)
  L-rhamnopyranose = L-rhamnulose [RHEA:23160]
